Methionine Metabolism in Rhodococcus defluvii Ca11
Subsystem of EMBL GEMs Rhodococcus defluvii Ca11, a genome-scale metabolic model of Rhodococcus defluvii Ca11. It holds 16 reactions and 14 genes.
The model file names no subsystems; reactions are grouped by the subsystem or pathway that their identifiers have in BiGG, VMH, KEGG or MetaCyc, so a group may be only a fragment of its pathway.

reaction | equation | compartment | EC | gene rule | PMID
CYTOM: Cytosine 5 methyltransferase | S-Adenosyl-L-methionine + Cytosine ⇌ S-Adenosyl-L-homocysteine + H+ + 5-Methylcytosine | cytosol | 2.1.1.37 | - | -
AHCi: Adenosylhomocysteinase | S-Adenosyl-L-homocysteine + H2O ⇌ Adenosine + L-Homocysteine | cytosol | 3.3.1.1 | WP_031937383.1 | -
CYSTS: Cystathionine beta synthase | L-Homocysteine + L-Serine → L-Cystathionine + H2O | cytosol | 4.2.1.22 | WP_031939993.1 | -
CYSTL: Cystathionine b-lyase | L-Cystathionine + H2O → L-Homocysteine + Ammonium + Pyruvate | cytosol | 4.4.1.8 | WP_051918805.1 | -
HCYSMT: Homocysteine S-methyltransferase | S-Adenosyl-L-methionine + L-Homocysteine → S-Adenosyl-L-homocysteine + H+ + L-Methionine | cytosol | 2.1.1.10 | WP_031940189.1 | -
AHCYSNS: S-adenosylhomocysteine nucleosidase | S-Adenosyl-L-homocysteine + H2O → Adenine + S-Ribosyl-L-homocysteine | cytosol | 3.2.2.9 | WP_031939016.1 | -
METOX1s: Methionine oxidation (spontaneous) | Hydrogen peroxide + L-Methionine → H2O + L-Methionine Sulfoxide | cytosol | - | none (spontaneous) | -
METSOXR1: L-methionine-S-oxide reductase | L-Methionine Sulfoxide + Reduced thioredoxin → H2O + L-Methionine + Oxidized thioredoxin | cytosol | 1.8.4.14 | (WP_031938905.1 and WP_031940723.1) or (WP_031940505.1 and WP_031940723.1) | -
METOX2s: Methionine oxidation 2 (spontaneous) | Hydrogen peroxide + L-Methionine → H2O + L-methionine-R-sulfoxide | cytosol | - | none (spontaneous) | -
METSOXR2: L-methionine-R-sulfoxide reductase | L-methionine-R-sulfoxide + Reduced thioredoxin → H2O + L-Methionine + Oxidized thioredoxin | cytosol | 1.8.4.14 | WP_031940746.1 | -
METS: Methionine synthase | 5-Methyltetrahydrofolate + L-Homocysteine → H+ + L-Methionine + 5,6,7,8-Tetrahydrofolate | cytosol | 2.1.1.13 | WP_031936902.1 | -
HSERTA: Homoserine O trans acetylase | Acetyl-CoA + L-Homoserine ⇌ CoA + O Acetyl L homoserine | cytosol | 2.3.1.31 | WP_031938629.1 or WP_031940690.1 | -
AHSERL2: O acetylhomoserine  thiol  lyase | Hydrogen sulfide + O Acetyl L homoserine → Acetate + H+ + L-Homocysteine | cytosol | 2.5.1.49 | - | -
HSST: Homoserine O-succinyltransferase | L-Homoserine + Succinyl-CoA → CoA + O-Succinyl-L-homoserine | cytosol | 2.3.1.46 | WP_031940690.1 | -
SHSL1: O-succinylhomoserine lyase (L-cysteine) | L-Cysteine + O-Succinyl-L-homoserine → L-Cystathionine + H+ + Succinate | cytosol | 2.5.1.48 | WP_031937561.1 and WP_031938130.1 | -
SHSL4r: O succinylhomoserine lyase  elimination   reversible | H2O + O-Succinyl-L-homoserine → 2-Oxobutanoate + H+ + Ammonium + Succinate | cytosol | 4.2.99.9 | WP_031937561.1 and WP_031938130.1 | -